# Two-component system - Saccharolobus sp. A20
KEGG pathway sula02020
Organism: Saccharolobus sp. A20 (Prokaryotes > Archaea > Thermoproteota > Saccharolobus)
Genes are placed on KEGG's reference pathway by orthology. The organism may not use every step.
Class: Environmental Information Processing > Signal transduction

Interactions and regulation (reference wiring, genes placed by orthology)
  Hydrogen is linked to the complex of BFU36_00225 [hupU] + BFU36_00230 [hupV] (relation type not given).

Genes
  BFU36_11040: citryl-CoA lyase [K01644; EC 4.1.3.34]
  BFU36_04495: triphosphoribosyl-dephospho-CoA synthase [K05966; EC 2.4.2.52]
  BFU36_08070: malate dehydrogenase [K00027; EC 1.1.1.38]
  BFU36_00680: hypothetical protein [K08177]
  BFU36_10010: hypothetical protein [K08177]
  BFU36_12780: hypothetical protein [K08177]
  BFU36_04000: type I glutamate--ammonia ligase [K01915; EC 6.3.1.2]
  BFU36_09525: glutamate--ammonia ligase [K01915; EC 6.3.1.2]
  BFU36_04405: acetyl-CoA acetyltransferase [K00626; EC 2.3.1.9]
  BFU36_08040: acetyl-CoA acetyltransferase [K00626; EC 2.3.1.9]
  BFU36_08255: acetyl-CoA acetyltransferase [K00626; EC 2.3.1.9]
  BFU36_08260: acetyl-CoA acetyltransferase [K00626; EC 2.3.1.9]
  BFU36_08745: acetyl-CoA acetyltransferase [K00626; EC 2.3.1.9]
  BFU36_09215: acetyl-CoA acetyltransferase [K00626; EC 2.3.1.9]
  BFU36_10570: acetyl-CoA acetyltransferase [K00626; EC 2.3.1.9]
  BFU36_12715: acetyl-CoA acetyltransferase [K00626; EC 2.3.1.9]
  BFU36_00225: hydrogenase [K23548; EC 1.12.99.6]
  BFU36_00230: cytochrome B [K23549; EC 1.12.99.6]
  BFU36_00350: cytochrome B [K06282; EC 1.12.99.6]
  BFU36_00480: hydrogenase expression protein HypE [K06282; EC 1.12.99.6]
  BFU36_00355: Ni Fe-hydrogenase I large subunit [K06281; EC 1.12.99.6]
  BFU36_00485: cytochrome C [K06281; EC 1.12.99.6]
